Organism: Psychrobacter pasteurii. Proteins placed by automatic annotation (unreviewed entries).

Sub-pathway: UDP from UMP (UMPK route)
Step 1 of 1: UMP kinase (EC 2.7.4.22). Genes: pyrH (A1019T_00213, A0A1R4ECM4)
  UMP + ATP = UDP + ADP [RHEA:24400]

Sub-pathway: CTP from UDP
Step 2 of 2: CTP synthase (glutamine hydrolyzing) (EC 6.3.4.2). Genes: pyrG (A1019T_00448, A0A1R4EDA6)
  UTP + L-glutamine + ATP + H2O = CTP + L-glutamate + ADP + phosphate + 2 H(+) [RHEA:26426]
  L-glutamine + H2O = L-glutamate + NH4(+) [RHEA:15889]
  UTP + NH4(+) + ATP = CTP + ADP + phosphate + 2 H(+) [RHEA:16597]

Pathway: CTP biosynthesis via de novo pathway (pyrimidine metabolism) in Psychrobacter pasteurii.
